Organism: Labedaea rhizosphaerae. Proteins placed by automatic annotation (unreviewed entries).

Other members. Genes: lspA (EV186_103158, A0A4R6SCD9)

Pathway: lipoprotein biosynthesis (signal peptide cleavage) (protein modification) in Labedaea rhizosphaerae.
